Pathway: Phenylalanine metabolism - Medicago truncatula (barrel medic)
KEGG pathway mtr00360
Organism: Medicago truncatula (barrel medic) (Eukaryotes > Plants > Eudicots > Pea family)
Genes are placed on KEGG's reference pathway by orthology. The organism may not use every step.
Class: Metabolism > Amino acid metabolism

## Reactions
  5-Carboxy-2-pentenoyl-CoA => (3S)-3-Hydroxyadipyl-CoA. 5-Carboxy-2-pentenoyl-CoA + H2O <=> (3S)-3-Hydroxyadipyl-CoA (R06942, EC 4.2.1.17). Catalysed by enoyl-CoA hydratase: 11418333.
  (3S)-3-Hydroxyadipyl-CoA => 3-Oxoadipyl-CoA. (3S)-3-Hydroxyadipyl-CoA + NAD+ <=> 3-Oxoadipyl-CoA + NADH + H+ (R06941, EC 1.1.1.157). Catalysed by 3-hydroxybutyryl-CoA dehydrogenase: 11410682.
  Phenylpyruvate <=> L-Phenylalanine. L-Phenylalanine + 2-Oxoglutarate <=> Phenylpyruvate + L-Glutamate (R00694, EC 2.6.1.1, 2.6.1.5, 2.6.1.9). Catalysed by aspartate aminotransferase, chloroplastic: 25481947; tyrosine aminotransferase: 11406369; histidinol-phosphate aminotransferase: 25495946; aspartate aminotransferase, cytoplasmic: 25490097; aspartate aminotransferase, mitochondrial: 11408458, 11419383; bifunctional aspartate aminotransferase and glutamate/aspartate-prephenate aminotransferase: 11440930, 25499524.
  Phenylpyruvate => 2-Hydroxyphenylacetate. Phenylpyruvate + Oxygen <=> 2-Hydroxyphenylacetate + CO2 (R01372, EC 1.13.11.27). Catalysed by 4-hydroxyphenylpyruvate dioxygenase: 11433008, 11442258, 25482149.
  Phenylpyruvate <=> 2-Hydroxy-3-phenylpropenoate (R01378, EC 5.3.2.1). Catalysed by phenylpyruvate tautomerase: 112421046, 11446016, 25498453.
  2-Phenylacetamide => Phenylacetic acid. 2-Phenylacetamide + H2O <=> Phenylacetic acid + Ammonia (R02540, EC 3.5.1.4). Catalysed by amidase: 11406438, 11427108, 25492802, 25492807, 25501765, 25501768, 25501769, 25501770.
  L-Phenylalanine => trans-Cinnamate. L-Phenylalanine <=> trans-Cinnamate + Ammonia (R00697, EC 4.3.1.24). Catalysed by phenylalanine ammonia-lyase: 11414166, 11429351, 11434138, 120576914, 25487825, 25499316, 25499317.
  L-Phenylalanine => Phenethylamine. L-Phenylalanine <=> Phenethylamine + CO2 (R00699, EC 4.1.1.28). Catalysed by aromatic-L-amino-acid/L-tryptophan decarboxylase: 11419480, 11423672, 11423811, 25486293, 25486294.
  Phenethylamine <=> Phenylacetaldehyde. Phenethylamine + Oxygen + H2O <=> Phenylacetaldehyde + Ammonia + Hydrogen peroxide (R02613, EC 1.4.3.21). Catalysed by primary-amine oxidase: 11413114, 11413174, 11416558, 11422876, 11436551, 25492054, 25494030, 25494032, 25501447.
